Organism: Calocera cornea HHB12733. Proteins placed by automatic annotation (unreviewed entries).

Sub-pathway: phosphatidylglycerol from CDP-diacylglycerol
Step 1 of 2: CDP-diacylglycerol--glycerol-3-phosphate 1-phosphatidyltransferase (EC 2.7.8.5). Genes: CALCODRAFT_50949 (A0A165DT64)
  a CDP-1,2-diacyl-sn-glycerol + sn-glycerol 3-phosphate = a 1,2-diacyl-sn-glycero-3-phospho-(1'-sn-glycero-3'-phosphate) + CMP + H(+) [RHEA:12593]

Pathway: phosphatidylglycerol biosynthesis (phospholipid metabolism) in Calocera cornea HHB12733.
